Organism: Candidatus Odyssella acanthamoebae. Proteins placed by automatic annotation (unreviewed entries).

Member: apolipoprotein N-acyltransferase (EC 2.3.1.269). Genes: lnt (ID47_10220, A0A077AZC6)
  N-terminal S-1,2-diacyl-sn-glyceryl-L-cysteinyl-[lipoprotein] + a glycerophospholipid = N-acyl-S-1,2-diacyl-sn-glyceryl-L-cysteinyl-[lipoprotein] + a 2-acyl-sn-glycero-3-phospholipid + H(+) [RHEA:48228]

Pathway: lipoprotein biosynthesis (N-acyl transfer) (protein modification) in Candidatus Odyssella acanthamoebae.
